Organism: Phyllostachys edulis
Source: MosobambooCyc enzyme list, placed on PMN pathways by enzyme name (computationally predicted pathway/genome database)

Steps:
1. H+ + H2O + 2'-deoxycytidine => 2'-deoxyuridine + ammonium (EC 3.5.4.5)
   enzyme: deoxycytidine deaminase, encoded by PH02Gene05057, PH02Gene21471, PH02Gene43299, PH02Gene47741, PH02Gene12892, PH02Gene33354
2. 2'-deoxyuridine + ATP => H+ + dUMP + ADP (EC 2.7.1.145, 2.7.1.21)
   no enzyme is linked to this step in the database
3. a 5,10-methylenetetrahydrofolate + dUMP => dTMP + a 7,8-dihydrofolate (EC 2.1.1.45)
   enzyme: thymidylate synthase, encoded by PH02Gene31069, PH02Gene22632, PH02Gene26867, PH02Gene27518
4. thymidine + ATP => H+ + dTMP + ADP (EC 2.7.1.145, 2.7.1.21)
   enzyme: thymidine kinase, encoded by PH02Gene21275
5. 2'-deoxycytidine + a nucleoside triphosphate => dCMP + a nucleoside diphosphate + H+ (EC 2.7.1.74)
   enzyme: 2'-deoxycytidine kinase, encoded by PH02Gene15036, PH02Gene41499, PH02Gene24155, PH02Gene13964, PH02Gene27842
   follows step 1

Genes (16): PH02Gene05057, PH02Gene21471, PH02Gene43299, PH02Gene47741, PH02Gene12892, PH02Gene33354, PH02Gene31069, PH02Gene22632, PH02Gene26867, PH02Gene27518, PH02Gene21275, PH02Gene15036, PH02Gene41499, PH02Gene24155, PH02Gene13964, PH02Gene27842

Pathway name: pyrimidine deoxyribonucleosides salvage

Identifier: PWY-7199
Pathway class: Pyrimidine Nucleotide Salvage
Part of: superpathway of pyrimidine deoxyribonucleoside salvage
Linked pathways: dTMP -> pyrimidine deoxyribonucleotide phosphorylation; dCMP -> pyrimidine deoxyribonucleotide phosphorylation
Evidence in the reference record: computational

Summary (from the reference record of this pathway):
General Background Deoxyribonucleotides are synthesised de novo at the diphosphate level through reduction of the 2’-hydroxyl group of the corresponding ribonucleotides (see pyrimidine deoxyribonucleotides de novo biosynthesis I). This reduction is mediated by the key enzyme ribonucleoside-diphosphate reductase. The de novo synthesis of ribonucleotides is very expensive, and organisms have adapted to salvage potential precursors from their environment. Since nucleotides can not be imported into the cell due to the negative charge of the phosphate groups, salvage is limited to free bases and nucleosides. Salvage is very important for many types of organisms and cells. It has been shown that in quiescent or terminally differentiated mammalian cells, resting in the G0 phase, ribonucleotide reductase is not produced due to a block during transcription and the cells rely on salvage for deoxyribonucleotides for DNA repair [PMID 3044582, 1696835]. Similarly, the salvage pathway is the sole provider of deoxyribonucleotides to be used in DNA repair or mitochondrial DNA replication in G1 cells. Studies with the plant Arabidopsis thaliana showed that uracil salvage is necessary for early development [PMID 19563437] and that uridine salvage plays a crucial role in photoassimilate allocation and partioning [PMID 21828290]. The deoxyribonucleosides enter through the cell membrane by facilitated diffusion via a low affinity, high capacity, non-concentrative nucleoside carrier protein with a wide specificity, possessed by almost all animal cells [PMID 3048401]. The next step in the salvage pathway is the phosphorylation of the nucleosides to monophosphates. Once phosphorylation occurs, the nucleotides are trapped intracellularly due to their negative charge. About This Pathway Deoxyribonucleoside kinases salvage deoxyribonucleosides by phosphorylating them at the 5' position. The key enzymes in the salvage of pyrimidine deoxyribonucleosides are thymidine kinase (EC 2.7.1.21) (which also phosphorylates deoxyuridine) and deoxycytidine kinase (EC 2.7.1.74). This salvage pathway is well characterized in bacteria [PMID 402352], mammals [PMID 7494863], and plants [PMID 22897443]. Mammalian cells contain both of these kinases. In humans deoxycytidine kinase is encoded by the DCK gene, while two isozymes, encoded by TK1 and TK2, catalyze thymidine kinase activity [PMID 6281270, 8380161]. Arabidopsis thaliana posseses two thymidine kinase genes (TK1a and TK1b), and a broad substrate range deoxynucleoside kinase encoded by a single DNK gene that can phosphorylate both 2'-deoxyuridine and 2'-deoxycytidine [PMID 22897443]. Most eubacteria also employ this salvage pathway. However, some organisms, including Escherichia coli and Salmonella enterica enterica serovar Typhi, lack the enzyme that phosphorylates deoxycytidine. The yeast Saccharomyces cerevisiae does not have any deoxyribonucleoside kinases, and thus does not possess this pathway. In addition to these two kinases, the pathway also shows how 2'-deoxycytidine can be salvaged for the synthesis of deoxythymidine nucleotides. This is enabled by deamination to 2'-deoxyuridine, followed by phosphorylation by thymidine kinase to form dUMP. The latter can be converted directly to dTMP by the action of thymidylate synthase (EC 2.1.1.45).
